Propanoate metabolism in Arcobacter sp. L
Subsystem of KBase model GCF_000284235.1, a genome-scale metabolic model of Arcobacter sp. L. It holds 9 reactions and 8 genes.
The model file names no subsystems; reactions are grouped by the subsystem or pathway that their identifiers have in BiGG, VMH, KEGG or MetaCyc, so a group may be only a fragment of its pathway.

reaction | equation | compartment | EC | gene rule | PMID
(2S,3R)-3-hydroxybutane-1,2,3-tricarboxylate pyruvate-lyase (succinate-forming) | Methylisocitrate ⇌ Pyruvate + Succinate | cytosol | 4.1.3.30 | ABLL_RS02165 | -
ATP:propanoate adenylyltransferase | PPi + Propionyladenylate → ATP + Propionate | cytosol | 6.2.1.1, 6.2.1.17 | ABLL_RS12010 | -
Propanoate:CoA ligase (ADP-forming) | ATP + CoA + Propionate ⇌ ADP + Phosphate + Propionyl-CoA | cytosol | 6.2.1.13 | ABLL_RS12010 | -
propanoyl-CoA:oxaloacetate C-propanoyltransferase (thioester-hydrolysing, 1-carboxyethyl-forming) | H2O + Oxaloacetate + Propionyl-CoA → CoA + H+ + 2-Methylcitrate | cytosol | 2.3.3.5, 4.1.3.31 | ABLL_RS02160 | -
2-Hydroxybutane-1,2,3-tricarboxylate hydro-lyase | 2-Methylcitrate ⇌ H2O + cis-2-Methylaconitate | cytosol | 4.2.1.79 | ABLL_RS02155 | -
propanoyl-CoA:phosphate propanoyltransferase | Phosphate + Propionyl-CoA ⇌ CoA + Propionyl phosphate | cytosol | 2.3.1.-, 2.3.1.222, 2.3.1.8 | ABLL_RS03200 | -
ATP:propanoate phosphotransferase | ATP + Propionate ⇌ ADP + Propionyl phosphate | cytosol | 2.7.2.1, 2.7.2.15 | ABLL_RS03195 and ABLL_RS03205 and ABLL_RS03210 | -
Propionyladenylate:CoA propionyltransferase | CoA + Propionyladenylate → AMP + H+ + Propionyl-CoA | cytosol | 6.2.1.1, 6.2.1.17 | ABLL_RS12010 | -
propanoyl-CoA:formate C-propanoyltransferase | CoA + 2-Oxobutyrate → Formate + Propionyl-CoA | cytosol | 2.3.1.-, 2.3.1.54 | - | -